A KEGG organism pathway
Organism: Mycetohabitans rhizoxinica (Prokaryotes > Bacteria > Betaproteobacteria > Mycetohabitans)
Projected from a reference pathway through KEGG orthologs, so not all of it need apply to this organism.

## Genes
  RBRH_00090: Exonuclease family protein [K02342; EC 2.7.7.7]
  RBRH_01114: DNA polymerase III, epsilon chain (EC 2.7.7.7) [K02342; EC 2.7.7.7]
  RBRH_02469: DNA polymerase III alpha subunit (EC 2.7.7.7) [K02337; EC 2.7.7.7]
  RBRH_03749: DNA polymerase III subunit gamma/tau (EC 2.7.7.7) [K02343; EC 2.7.7.7]
  RBRH_01582: DNA polymerase III, delta' subunit (EC 2.7.7.7) [K02341; EC 2.7.7.7]
  RBRH_03178: DNA polymerase III, delta subunit (EC 2.7.7.7) [K02340; EC 2.7.7.7]
  RBRH_03149: DNA polymerase III, chi subunit (EC 2.7.7.7) [K02339; EC 2.7.7.7]
  RBRH_00962: DNA polymerase III, beta chain (EC 2.7.7.7) [K02338; EC 2.7.7.7]
  RBRH_03691: Replicative DNA helicase (EC 3.6.1.-) [K02314; EC 5.6.2.3]
  RBRH_01154: DNA primase (EC 2.7.7.-) [K02316; EC 2.7.7.101]
  RBRH_02121: Single-strand DNA binding protein [K03111]
  RBRH_01113: Ribonuclease HI (EC 3.1.26.4) [K03469; EC 3.1.26.4]
  RBRH_00046: Ribonuclease HII (EC 3.1.26.4) [K03470; EC 3.1.26.4]
  RBRH_01169: DNA polymerase I (EC 2.7.7.7) [K02335; EC 2.7.7.7]
  RBRH_03584: NAD-dependent DNA ligase (EC 6.5.1.2) [K01972; EC 6.5.1.2]

Name of this pathway: DNA replication - Mycetohabitans rhizoxinica
KEGG pathway brh03030
Class: Genetic Information Processing > Replication and repair
